A KEGG organism pathway
Organism: Streptomyces xanthii (Prokaryotes > Bacteria > Actinomycetota > Streptomyces)
Genes are placed on KEGG's reference pathway by orthology. The organism may not use every step.

Reactions:
- di-trans,poly-cis-Undecaprenyl diphosphate => di-trans,poly-cis-Undecaprenyl phosphate. di-trans,poly-cis-Undecaprenyl diphosphate + H2O <=> di-trans,poly-cis-Undecaprenyl phosphate + Orthophosphate (R05627, EC 3.6.1.27). Catalysed by undecaprenyl-diphosphatase: IAG42_30455, IAG42_03600; undecaprenyl-diphosphatase: IAG42_16540.
- UDP-N-acetyl-D-glucosamine + di-trans,poly-cis-Undecaprenyl phosphate => N-Acetyl-alpha-D-glucosaminyl-diphospho-ditrans,octacis-undecaprenol. UDP-N-acetyl-D-glucosamine + di-trans,poly-cis-Undecaprenyl phosphate <=> N-Acetyl-alpha-D-glucosaminyl-diphospho-ditrans,octacis-undecaprenol + UMP (R12859, EC 2.7.8.33). Catalysed by UDP-GlcNAc:undecaprenyl-phosphate/decaprenyl-phosphate GlcNAc-1-phosphate transferase: IAG42_18630, IAG42_11085.
- CDP-glycerol + 4-O-[(2R)-1-Glycerophospho]-N-acetyl-beta-D-mannosaminyl-(1->4)-N-acetyl-alpha-D-glucosaminyl-diphospho-ditrans,octacis-undecaprenol => PolyGroP-WTA. n CDP-glycerol + 4-O-[(2R)-1-Glycerophospho]-N-acetyl-beta-D-mannosaminyl-(1->4)-N-acetyl-alpha-D-glucosaminyl-diphospho-ditrans,octacis-undecaprenol <=> n CMP + PolyGroP-WTA (R12861, EC 2.7.8.12). Catalysed by CDP-glycerol glycerophosphotransferase: IAG42_21435, IAG42_21500, IAG42_23705.

This pathway is Teichoic acid biosynthesis - Streptomyces xanthii.
KEGG pathway sxn00552
Class: Metabolism > Glycan biosynthesis and metabolism
